Ribosome 30S subunit in Paucilactobacillus oligofermentans DSM 15707

Genome GCF_900015005.1 (Bacilli); 21 of 21 orthologous groups present.

- RpsA, Ribosomal protein S1 (COG0539): LACOL_RS04860 (WP_057890537.1, 399 aa)
- RpsB, Ribosomal protein S2 (COG0052): LACOL_RS05455 (WP_057890431.1, 262 aa)
- RpsC, Ribosomal protein S3 (COG0092): LACOL_RS02470 (WP_057889768.1, 223 aa)
- RpsD, Ribosomal protein S4 or related protein (COG0522): LACOL_RS06600 (WP_057889360.1, 202 aa)
- RpsE, Ribosomal protein S5 (COG0098): LACOL_RS02525 (WP_057889759.1, 166 aa)
- RpsF, Ribosomal protein S6 (COG0360): LACOL_RS00035 (WP_057890222.1, 98 aa)
- RpsG, Ribosomal protein S7 (COG0049): LACOL_RS02425 (WP_057889777.1, 156 aa)
- RpsH, Ribosomal protein S8 (COG0096): LACOL_RS02510 (WP_057889761.1, 132 aa)
- RpsI, Ribosomal protein S9 (COG0103): LACOL_RS02605 (WP_057889745.1, 130 aa)
- RpsJ, Ribosomal protein S10 (COG0051): LACOL_RS02435 (WP_057889775.1, 102 aa)
- RpsK, Ribosomal protein S11 (COG0100): LACOL_RS02565 (WP_057889753.1, 129 aa)
- RpsL, Ribosomal protein S12 (COG0048): LACOL_RS02420 (WP_057889778.1, 137 aa)
- RpsM, Ribosomal protein S13 (COG0099): LACOL_RS02560 (WP_057889754.1, 121 aa)
- RpsN, Ribosomal protein S14 (COG0199): LACOL_RS02505 (WP_057889762.1, 61 aa), LACOL_RS08460 (WP_057889114.1, 89 aa)
- RpsO, Ribosomal protein S15P/S13E (COG0184): LACOL_RS05755 (WP_112278689.1, 89 aa)
- RpsP, Ribosomal protein S16 (COG0228): LACOL_RS04505 (WP_057890605.1, 91 aa)
- RpsQ, Ribosomal protein S17 (COG0186): LACOL_RS02485 (WP_057889765.1, 88 aa)
- RpsR, Ribosomal protein S18 (COG0238): LACOL_RS00045 (WP_057890220.1, 80 aa)
- RpsS, Ribosomal protein S19 (COG0185): LACOL_RS02460 (WP_057889770.1, 93 aa)
- RpsT, Ribosomal protein S20 (COG0268): LACOL_RS05760 (WP_057890375.1, 84 aa)
- RpsU, Ribosomal protein S21 (COG0828): LACOL_RS05015 (WP_010622233.1, 61 aa)
